L-alanine degradation via dehydrogenase pathway in Allolucifera butyrica

Class: Amino-acid degradation. Proteins placed by automatic annotation (unreviewed entries).

Sub-pathway: NH(3) and pyruvate from L-alanine
Step 1 of 1: alanine dehydrogenase (EC 1.4.1.1). Genes: LUCI_0528 (A0A498R1S3), LUCI_0607 (A0A498R8D0)
  L-alanine + NAD(+) + H2O = pyruvate + NH4(+) + NADH + H(+) [RHEA:18405]

Not placed at a step:
Member: proton-translocating NAD(P)(+) transhydrogenase (EC 7.1.1.1). Genes: LUCI_0942 (A0A498R2W7)
  NAD(+) + NADPH + H(+)(in) = NADH + NADP(+) + H(+)(out) [RHEA:47992]
